A KEGG organism pathway
Organism: Fulvia fulva (Eukaryotes > Fungi > Ascomycetes > Dothideomycetes)
Genes are placed on KEGG's reference pathway by orthology. The organism may not use every step.

Genes:
CLAFUR5_10985: ISWI chromatin-remodeling complex ATPase CHR11 [K11654; EC 5.6.2.-]
CLAFUR5_11913: ISWI chromatin-remodeling complex ATPase ISW2 [K11654; EC 5.6.2.-]
CLAFUR5_07248: Histone acetyltransferase type B subunit 2 [K10752]
CLAFUR5_03991: Histone deacetylase RPD3 [K06067; EC 3.5.1.98]
CLAFUR5_08964: SWI/SNF chromatin-remodeling complex subunit snf5 [K11648]
CLAFUR5_02890: Chromatin structure-remodeling complex protein RSC8 [K11649]
CLAFUR5_04488: SWI/SNF and RSC complexes subunit ssr3 [K11650]
CLAFUR5_07174: Chromatin-remodeling ATPase INO80 [K11665; EC 5.6.2.-]
CLAFUR5_09970: Chromatin-remodeling complex subunit IES6 [K11667]
CLAFUR5_02711: Ubiquitin carboxyl-terminal hydrolase 2 [K05610; EC 3.4.19.12]
CLAFUR5_12636: Ubiquitin carboxyl-terminal hydrolase isozyme L5 [K05610; EC 3.4.19.12]
CLAFUR5_01910: RuvB-like helicase 1 [K04499; EC 5.6.2.4]
CLAFUR5_03479: RuvB-like helicase 2 [K11338; EC 5.6.2.3]
CLAFUR5_10012: Actin-like protein arp5 [K11672]
CLAFUR5_09947: putative actin-related protein 8 [K11673]
CLAFUR5_04920: Ino eighty subunit 1 [K11675]
CLAFUR5_04773: INO80 complex subunit 2 [K11676]
CLAFUR5_02928: Transcription initiation factor TFIID subunit 14 [K03140]
CLAFUR5_12874: Actin-related protein 4 [K11400]
CLAFUR5_04519: Helicase swr1 [K11661; EC 5.6.2.-]
CLAFUR5_13391: SWR1-complex protein 4 [K11324]
CLAFUR5_06323: uncharacterized protein [K11341]
CLAFUR5_06320: uncharacterized protein [K11664]
CLAFUR5_07511: Histone [K11251]
CLAFUR5_12850: Histone H2A [K11251]
CLAFUR5_10716: Actin-like protein [K11662]
CLAFUR5_13124: SWR1 complex subunit vps71 [K11663]
CLAFUR5_07137: Transcription-associated protein 1 [K08874]
CLAFUR5_01474: Chromatin modification-related protein eaf3 [K11339]
CLAFUR5_02738: Chromatin modification-related protein EAF7 [K11343]
CLAFUR5_07570: Enhancer of polycomb-like protein 1 [K11322]
CLAFUR5_08436: Chromatin modification-related protein EAF6 [K11344]
CLAFUR5_10850: Histone acetyltransferase [K11304; EC 2.3.1.48]

The pathway described above: ATP-dependent chromatin remodeling - Fulvia fulva
KEGG pathway ffu03082
Class: Genetic Information Processing > Chromosome
